Organism: Paraclostridium bifermentans DSM 14991, genome GCF_019916025.1 (Clostridia); 7 of 10 orthologous groups of one pathway present.

- PyrB, Asparta (COG0540; Hte carbamoyltransferase, catalytic subunit): KXZ80_RS14930 (WP_021431590.1, 308 aa)
- AllB, Dihydroorotase (COG0044; EC 3.5.2.3): KXZ80_RS02080 (WP_021434049.1, 457 aa), KXZ80_RS09880 (WP_021433314.1, 514 aa), KXZ80_RS14925 (WP_021431591.1, 391 aa)
  (S)-dihydroorotate + H2O = N-carbamoyl-L-aspartate + H(+)
- PyrD, Dihydroorotate dehydrogenase (COG0167; EC 1.3.5.2): KXZ80_RS02075 (WP_021434050.1, 367 aa), KXZ80_RS14915 (WP_021431593.1, 300 aa)
  (S)-dihydroorotate + a quinone = orotate + a quinol
- PyrE, Orotate phosphoribosyltransferase (COG0461; EC 2.4.2.10): KXZ80_RS14910 (WP_021431594.1, 194 aa)
  orotidine 5'-phosphate + diphosphate = orotate + 5-phospho-alpha-D-ribose 1-diphosphate
- PyrF, Orotidine-5'-phosphate decarboxylase (COG0284; EC 4.1.1.23): KXZ80_RS15550 (WP_021434263.1, 238 aa)
  orotidine 5'-phosphate + H(+) = UMP + CO2
- Adk, Adenylate kinase (COG0563; EC 2.7.4.3): KXZ80_RS00685 (WP_021428218.1, 216 aa), KXZ80_RS16480 (WP_021431992.1, 170 aa)
  AMP + ATP = 2 ADP
- PyrH, Uridylate kinase (COG0528; EC 2.7.4.22): KXZ80_RS11295 (WP_021429515.1, 234 aa)
  UMP + ATP = UDP + ADP
Not found in this genome: PyrC (COG0418), Ndk (COG0105), PyrG (COG0504)

Pathway or system: Pyrimidine biosynthesis.
